A KEGG organism pathway
Organism: Agrobacterium cucumeris (Prokaryotes > Bacteria > Alphaproteobacteria > Agrobacterium)
The steps and any description are KEGG's general ones. This genome's genes are matched to them by orthology.

Reactions:
  Daidzin => Daidzein. Daidzin + H2O <=> Daidzein + beta-D-Glucose (R13051, EC 3.2.1.21). Catalysed by beta-glucosidase: KZ699_15415.
  Genistin => Genistein. Genistin + H2O <=> Genistein + beta-D-Glucose (R13052, EC 3.2.1.21). Catalysed by beta-glucosidase: KZ699_15415.
  Isoquercitrin => Quercetin. Isoquercitrin + H2O <=> Quercetin + beta-D-Glucose (R13065, EC 3.2.1.21). Catalysed by beta-glucosidase: KZ699_15415.
  Naringenin 7-O-beta-D-glucoside => Naringenin. Naringenin 7-O-beta-D-glucoside + H2O <=> Naringenin + beta-D-Glucose (R13081, EC 3.2.1.21). Catalysed by beta-glucosidase: KZ699_15415.

This pathway is Degradation of flavonoids - Agrobacterium cucumeris.
KEGG pathway acuc00946
Class: Metabolism > Biosynthesis of other secondary metabolites
